MapMan bin: Chromatin organisation > DNA methylation > RNA-directed DNA methylation (RdDM) pathway > DNA methylation accessory complex (DDR) > component DRD1
Species: Miscanthus sinensis
Database: MapMan bin assignment (PLAZA 5.0)
Identifier: 12.5.1.14.1
Parent bin: Chromatin organisation > DNA methylation > RNA-directed DNA methylation (RdDM) pathway > DNA methylation accessory complex (DDR)

Genes assigned to this bin (5):
- Misin01G471300
- Misin02G486900
- Misin02G465500
- MisinT212400
- Misin07G180700
